Organism: Marchantia polymorpha
Source: MapMan bin assignment (PLAZA 5.0)

Genes assigned to this bin (1):
- Mapoly0007s0065

MapMan bin: Protein modification > glycosylation > N-linked glycosylation > complex N-glycan maturation > beta-1,2-xylosyltransferase
Identifier: 18.1.1.6.7
Parent bin: Protein modification > glycosylation > N-linked glycosylation > complex N-glycan maturation
